E_coli_KTE31_388739.3_draft (MGXlab/DNNGIOR): Nicotinate and nicotinamide metabolism
Organism: Roseobacter sp. SK209-2-6
17 reactions and 19 genes.
The model file names no subsystems; reactions are grouped by the subsystem or pathway that their identifiers have in BiGG, VMH, KEGG or MetaCyc, so a group may be only a fragment of its pathway.

reaction | equation | compartment | EC | gene rule | PMID
rxn00076_c0: NAD+ phosphohydrolase | H2O + NAD => AMP + 2 H+ + Nicotinamide ribonucleotide | cytosol | 3.6.1.22, 3.6.1.9 | fig|388739.3.peg.2666 | -
rxn01670_c0: Nicotinamide ribonucleotide phosphohydrolase | Nicotinamide ribonucleotide + H2O => N-Ribosylnicotinamide + Phosphate | cytosol | 3.1.3.5 | fig|388739.3.peg.3837 or fig|388739.3.peg.3516 | -
rxn01646_c0: N-Ribosylnicotinamide:orthophosphate ribosyltransferase | Phosphate + N-Ribosylnicotinamide <=> H+ + Nicotinamide + Ribose 1-phosphate | cytosol | 2.4.2.1 | fig|388739.3.peg.3593 | -
rxn00938_c0: Nicotinamide amidohydrolase | Nicotinamide + H2O => Niacin + NH3 | cytosol | 3.5.1.19, 3.5.1.4 | fig|388739.3.peg.4061 | -
rxn08981_c0: nicotinic acid mononucleotide pyrophosphorylase | H2O + ATP + PRPP + Niacin => ADP + Phosphate + PPi + H+ + Nicotinate ribonucleotide | cytosol | 2.4.2.11, 6.3.4.21 | fig|388739.3.peg.4059 | -
rxn02400_c0: Nicotinate D-ribonucleotide phosphohydrolase | Nicotinate ribonucleotide + H2O => Nicotinate D-ribonucleoside + Phosphate | cytosol | 3.1.3.5 | fig|388739.3.peg.3837 or fig|388739.3.peg.3516 or fig|388739.3.peg.2312 or fig|388739.3.peg.1000 | -
rxn01647_c0: Nicotinate D-ribonucleoside:orthophosphate ribosyltransferase | Phosphate + Nicotinate D-ribonucleoside <=> H+ + Niacin + Ribose 1-phosphate | cytosol | 2.4.2.1 | fig|388739.3.peg.3593 | -
rxn01265_c0: Nicotinate D-ribonucleotide:diphosphate phosphoribosyltransferase | PPi + Nicotinate ribonucleotide <=> PRPP + Niacin | cytosol | 2.4.2.11 | fig|388739.3.peg.4059 | -
rxn02402_c0: Nicotinate-nucleotide:pyrophosphate phosphoribosyltransferase (carboxylating) | H+ + PRPP + Quinolinate => CO2 + PPi + Nicotinate ribonucleotide | cytosol | 2.4.2.19 | fig|388739.3.peg.70 | -
rxn01669_c0: Nicotinamide-D-ribonucleotide amidohydrolase | H2O + Nicotinamide ribonucleotide <=> NH3 + Nicotinate ribonucleotide | cytosol | 3.5.1.42 | fig|388739.3.peg.850 | -
rxn02155_c0: ATP:nicotinamide-nucleotide adenylyltransferase | ATP + Nicotinate ribonucleotide <=> Deamido-NAD + PPi | cytosol | 2.7.7.1, 2.7.7.18 | fig|388739.3.peg.578 | -
rxn00138_c0: deamido-NAD+:ammonia ligase (AMP-forming) | ATP + NH3 + Deamido-NAD => NAD + PPi + AMP + 2 H+ | cytosol | 6.3.1.5, 6.3.5.1 | fig|388739.3.peg.652 | -
rxn00105_c0: ATP:nicotinamide-nucleotide adenylyltransferase | ATP + Nicotinamide ribonucleotide => NAD + PPi | cytosol | 2.7.7.1, 2.7.7.18 | fig|388739.3.peg.578 | -
rxn00083_c0: NADPH:NAD+ oxidoreductase (B-specific) | NAD + NADPH <=> NADH + NADP | cytosol | 1.6.1.1, 1.6.1.2, 1.6.1.3 | fig|388739.3.peg.3893 or fig|388739.3.peg.3440 or fig|388739.3.peg.2037 or fig|388739.3.peg.3441 or fig|388739.3.peg.3440 | -
rxn00077_c0: ATP:NAD+ 2'-phosphotransferase | ATP + NAD => NADP + ADP + H+ | cytosol | 2.7.1.23 | fig|388739.3.peg.1132 | -
rxn00338_c0: L-aspartate:oxygen oxidoreductase | O2 + L-Aspartate => H2O2 + H+ + Iminoaspartate | cytosol | 1.4.3.16 | fig|388739.3.peg.71 | -
rxn02988_c0: glycerone phosphate:iminosuccinate alkyltransferase (cyclizing) | Iminoaspartate + Glycerone-phosphate => Quinolinate + 2 H2O + Phosphate | cytosol | 2.5.1.72 | fig|388739.3.peg.72 | -